Organism: Ostreococcus lucimarinus
Source: MapMan bin assignment (Mercator4 X4, Ensembl Plants 39)

Genes assigned to this bin (1):
- OSTLU_50597 (F-ATPase family transporter: protons (vacuolar))

MapMan bin: Solute transport > primary active transport > V-type ATPase complex > peripheral V1 subcomplex > subunit A
Identifier: 24.1.1.2.1
Parent bin: Solute transport > primary active transport > V-type ATPase complex > peripheral V1 subcomplex
